CTP biosynthesis via de novo pathway in Brevibacterium rongguiense

Class: Pyrimidine metabolism. Proteins placed by automatic annotation (unreviewed entries).

Sub-pathway: UDP from UMP (UMPK route)
Step 1 of 1: UMP kinase (EC 2.7.4.22). Genes: pyrH (GSY69_09010, A0A6N9H7V7)
  UMP + ATP = UDP + ADP [RHEA:24400]

Sub-pathway: CTP from UDP
Step 2 of 2: CTP synthase (glutamine hydrolyzing) (EC 6.3.4.2). Genes: pyrG (GSY69_06350, A0A6N9H6U4)
  UTP + L-glutamine + ATP + H2O = CTP + L-glutamate + ADP + phosphate + 2 H(+) [RHEA:26426]
  UTP + NH4(+) + ATP = CTP + ADP + phosphate + 2 H(+) [RHEA:16597]
  L-glutamine + H2O = L-glutamate + NH4(+) [RHEA:15889]
